L-serine biosynthesis in Nitrosopumilus oxyclinae

Class: Amino-acid biosynthesis. Proteins placed by automatic annotation (unreviewed entries).

Other members. Genes: serB (C5F49_05625, A0A7D5M245)
